Organism: Paenibacillus ferrarius. Proteins placed by automatic annotation (unreviewed entries).

Sub-pathway: S-methyl-5-thio-alpha-D-ribose 1-phosphate from S-methyl-5'-thioadenosine (hydrolase route)
Step 2 of 2: S-methyl-5-thioribose kinase (EC 2.7.1.100). Genes: mtnK (BC351_13075, A0A1V4H6W5)
  5-(methylsulfanyl)-D-ribose + ATP = 5-(methylsulfanyl)-alpha-D-ribose 1-phosphate + ADP + H(+) [RHEA:22312]

Sub-pathway: L-methionine from S-methyl-5-thio-alpha-D-ribose 1-phosphate
Step 1 of 6: S-methyl-5-thioribose-1-phosphate isomerase (EC 5.3.1.23). Genes: mtnA (BC351_13080, A0A1V4H6Q2)
  5-(methylsulfanyl)-alpha-D-ribose 1-phosphate = 5-(methylsulfanyl)-D-ribulose 1-phosphate [RHEA:19989]
Step 2 of 6: methylthioribulose 1-phosphate dehydratase (EC 4.2.1.109). Genes: mtnB (BC351_11270, A0A1V4H7A6)
  5-(methylsulfanyl)-D-ribulose 1-phosphate = 5-methylsulfanyl-2,3-dioxopentyl phosphate + H2O [RHEA:15549]
Step 4 of 6: 2-hydroxy-3-keto-5-methylthiopentenyl-1-phosphate phosphatase (EC 3.1.3.87). Genes: mtnX (BC351_11275, A0A1V4H7W0)
  2-hydroxy-5-methylsulfanyl-3-oxopent-1-enyl phosphate + H2O = 1,2-dihydroxy-5-(methylsulfanyl)pent-1-en-3-one + phosphate [RHEA:14481]
Step 5 of 6: acireductone dioxygenase (Ni(2+)-requiring) (EC 1.13.11.53); acireductone dioxygenase (Fe(2+)-requiring) (EC 1.13.11.54). Genes: mtnD (BC351_11985, A0A1V4H7N8)
  1,2-dihydroxy-5-(methylsulfanyl)pent-1-en-3-one + O2 = 3-(methylsulfanyl)propanoate + CO + formate + 2 H(+) [RHEA:14161]
  1,2-dihydroxy-5-(methylsulfanyl)pent-1-en-3-one + O2 = 4-methylsulfanyl-2-oxobutanoate + formate + 2 H(+) [RHEA:24504]

Not placed at a step:
Other members. Genes: BC351_11035 (A0A1V4H984)

Pathway: L-methionine biosynthesis via salvage pathway (amino-acid biosynthesis) in Paenibacillus ferrarius.
